# Enzyme classification > EC_1 oxidoreductases > EC_1.10 oxidoreductase acting on diphenol or related substance as donor

Organism: Allium sativum
Source: MapMan bin assignment (PLAZA 5.0)

Genes assigned to this bin (76):
- Asa7G03093
- Asa2G05286
- Asa8G03237
- Asa5G03473
- Asa8G03227
- Asa2G02555
- Asa8G02399
- Asa1G03099
- Asa1G03102
- Asa7G01415
- Asa3G03159
- Asa2G05908
- Asa0G00358
- Asa0G05041
- Asa6G06926
- Asa7G00684
- Asa6G03537
- Asa7G02904
- Asa3G04792
- Asa1G00430
- Asa0G00620
- Asa3G03167
- Asa7G01416
- Asa3G00557
- Asa8G01361
- Asa5G00783
- Asa0G03952
- Asa3G04789
- Asa1G02057
- Asa7G04272
- Asa2G05270
- Asa4G00462
- Asa6G00568
- Asa3G03144
- Asa7G03760
- Asa5G00543
- Asa3G03166
- Asa3G02075
- Asa8G06077
- Asa4G02040
- Asa8G02398
- Asa5G00544
- Asa8G00881
- Asa3G00563
- Asa0G03040
- Asa5G04134
- Asa3G05088
- Asa1G00895
- Asa3G03157
- Asa7G07633
- Asa0G03039
- Asa6G03986
- Asa5G01295
- Asa2G03020
- Asa3G03146
- Asa0G03954
- Asa2G03021
- Asa7G05626
- Asa1G00894
- Asa3G04788
- Asa6G04882
- Asa2G02708
- Asa4G02048
- Asa7G01430
- Asa3G00556
- Asa3G04445
- Asa0G01658
- Asa6G00565
- Asa1G01465
- Asa6G02291
- Asa0G03953
- Asa3G02373
- Asa3G04798
- Asa7G04273
- Asa7G06868
- Asa0G04209

Identifier: 50.1.10
Parent bin: Enzyme classification > EC_1 oxidoreductases
